Methylamine degradation in Fontibacillus panacisegetis

Class: One-carbon metabolism. Proteins placed by automatic annotation (unreviewed entries).

Other members. Genes: SAMN04488542_11594 (A0A1G7NDF6)
